Adenosylcobalamin biosynthesis in Bradyrhizobium cytisi

Class: Cofactor biosynthesis. Proteins placed by automatic annotation (unreviewed entries).

Sub-pathway: cob(II)yrinate a,c-diamide from precorrin-2 (aerobic route)
Step 9 of 10: hydrogenobyrinic acid a,c-diamide synthase (glutamine-hydrolyzing) (EC 6.3.5.9). Genes: cobB (FXB38_35020, A0A5S4W785)
  hydrogenobyrinate + 2 L-glutamine + 2 ATP + 2 H2O = hydrogenobyrinate a,c-diamide + 2 L-glutamate + 2 ADP + 2 phosphate + 2 H(+) [RHEA:12544]

Sub-pathway: adenosylcobalamin from cob(II)yrinate a,c-diamide
Step 2 of 7: corrinoid adenosyltransferase (EC 2.5.1.17). Genes: FXB38_15245 (A0A5S4WQI3)
  2 cob(II)yrinate a,c diamide + reduced [electron-transfer flavoprotein] + 2 ATP = 2 adenosylcob(III)yrinate a,c-diamide + 2 triphosphate + oxidized [electron-transfer flavoprotein] + 3 H(+) [RHEA:11528]
  2 cob(II)alamin + reduced [electron-transfer flavoprotein] + 2 ATP = 2 adenosylcob(III)alamin + 2 triphosphate + oxidized [electron-transfer flavoprotein] + 3 H(+) [RHEA:28671]
Step 2 of 7: corrinoid adenosyltransferase (EC 2.5.1.17). Genes: cobO (FXB38_35080, A0A5S4W020)
  2 cob(II)alamin + reduced [electron-transfer flavoprotein] + 2 ATP = 2 adenosylcob(III)alamin + 2 triphosphate + oxidized [electron-transfer flavoprotein] + 3 H(+) [RHEA:28671]
  2 cob(II)yrinate a,c diamide + reduced [electron-transfer flavoprotein] + 2 ATP = 2 adenosylcob(III)yrinate a,c-diamide + 2 triphosphate + oxidized [electron-transfer flavoprotein] + 3 H(+) [RHEA:11528]
Step 5 of 7: adenosylcobinamide-phosphate guanylyltransferase (EC 2.7.7.62); adenosylcobinamide kinase (EC 2.7.1.156). Genes: cobU (FXB38_35100, A0A5S4WG57)
  adenosylcob(III)inamide phosphate + GTP + H(+) = adenosylcob(III)inamide-GDP + diphosphate [RHEA:22712]
  adenosylcob(III)inamide + GTP = adenosylcob(III)inamide phosphate + GDP + H(+) [RHEA:15765]
  adenosylcob(III)inamide + ATP = adenosylcob(III)inamide phosphate + ADP + H(+) [RHEA:15769]
Step 7 of 7: adenosylcobinamide-GDP ribazoletransferase (EC 2.7.8.26). Genes: cobS (FXB38_35105, A0A5S4W018)
  alpha-ribazole + adenosylcob(III)inamide-GDP = adenosylcob(III)alamin + GMP + H(+) [RHEA:16049]
  alpha-ribazole 5'-phosphate + adenosylcob(III)inamide-GDP = adenosylcob(III)alamin 5'-phosphate + GMP + H(+) [RHEA:23560]

Not placed at a step:
Member: threonine-phosphate decarboxylase (EC 4.1.1.81). Genes: FXB38_35090 (A0A5S4W3L9)
  O-phospho-L-threonine + H(+) = (R)-1-aminopropan-2-yl phosphate + CO2 [RHEA:11492]
Other members. Genes: FXB38_35050 (A0A5S4W009), FXB38_35055 (A0A5S4W025), FXB38_35040 (A0A5S4W3K9), cobD (FXB38_35095, A0A5S4W3Q9), cbiE (FXB38_35035, A0A5S4W5G7), cobQ (FXB38_35085, A0A5S4W5H4), cobM (FXB38_35025, A0A5S4W5N5), cobJ (FXB38_35045, A0A5S4WG48)
